A KEGG organism pathway
Organism: Amycolatopsis sp. YIM 10 (Prokaryotes > Bacteria > Actinomycetota > Amycolatopsis)
Projected from a reference pathway through KEGG orthologs, so not all of it need apply to this organism.

Reaction sequence 1
1) Pyruvate + Thiamin diphosphate => 2-(alpha-Hydroxyethyl)thiamine diphosphate. Pyruvate + Thiamin diphosphate <=> 2-(alpha-Hydroxyethyl)thiamine diphosphate + CO2 (R00014, EC 1.2.4.1). Catalysed by pyruvate dehydrogenase E1 component: aceE1 (YIM_12030), aceE2 (YIM_16260).
2) 2-(alpha-Hydroxyethyl)thiamine diphosphate + Enzyme N6-(lipoyl)lysine <=> [Dihydrolipoyllysine-residue acetyltransferase] S-acetyldihydrolipoyllysine + Thiamin diphosphate (R03270, EC 1.2.4.1). Catalysed by pyruvate dehydrogenase E1 component: aceE1, aceE2.
3) [Dihydrolipoyllysine-residue acetyltransferase] S-acetyldihydrolipoyllysine => Acetyl-CoA + Enzyme N6-(dihydrolipoyl)lysine. Acetyl-CoA + Enzyme N6-(dihydrolipoyl)lysine <=> CoA + [Dihydrolipoyllysine-residue acetyltransferase] S-acetyldihydrolipoyllysine (R02569, EC 2.3.1.12). Catalysed by pyruvate dehydrogenase E2 component (dihydrolipoyllysine-residue acetyltransferase): dlaT (YIM_12215), pdhC1 (YIM_33085), acoC1 (YIM_35285).
Alternative to steps 1-3: Pyruvate => Acetyl-CoA. Pyruvate + CoA + NAD+ <=> Acetyl-CoA + CO2 + NADH + H+ (R00209, EC 1.2.1.104). Catalysed by pyruvate dehydrogenase E1 component: aceE1, aceE2; dihydrolipoyl dehydrogenase: lpdC (YIM_10820), pdhD (YIM_12220); pyruvate dehydrogenase E2 component (dihydrolipoyllysine-residue acetyltransferase): dlaT, pdhC1, acoC1.
4) Enzyme N6-(dihydrolipoyl)lysine <=> Enzyme N6-(lipoyl)lysine. Enzyme N6-(dihydrolipoyl)lysine + NAD+ <=> Enzyme N6-(lipoyl)lysine + NADH + H+ (R07618, EC 1.8.1.4). Catalysed by dihydrolipoyl dehydrogenase: lpdC, pdhD.

Reaction sequence 2
1) Octanoyl-[acp] => [Lipoyl-carrier protein E2]-N6-octanoyl-L-lysine. Octanoyl-[acp] + Lipoyl-carrier protein E2 <=> [Lipoyl-carrier protein E2]-N6-octanoyl-L-lysine + Acyl-carrier protein (R12427, EC 2.3.1.181). Catalysed by lipoyl(octanoyl) transferase: lipB (YIM_12190).
2) [Lipoyl-carrier protein E2]-N6-octanoyl-L-lysine => Enzyme N6-(dihydrolipoyl)lysine. [Lipoyl-carrier protein E2]-N6-octanoyl-L-lysine + [Fe-S] cluster scaffold protein carrying a [4Fe-4S]2+ cluster + 2 S-Adenosyl-L-methionine + 2 Reduced [2Fe-2S] ferredoxin + 8 H+ <=> Enzyme N6-(dihydrolipoyl)lysine + [Fe-S] cluster scaffold protein + 2 Hydrogen sulfide + 4 Fe2+ + 2 L-Methionine + 2 5'-Deoxyadenosine + 2 Oxidized [2Fe-2S] ferredoxin (R12423, EC 2.8.1.8). Catalysed by lipoyl synthase: lipA1 (YIM_10610), lipA2 (YIM_12165).
3) From the substrate of step 1: Octanoyl-[acp] => [Glycine cleavage system H]-N6-octanoyl-L-lysine. Octanoyl-[acp] + Glycine cleavage system H <=> [Glycine cleavage system H]-N6-octanoyl-L-lysine + Acyl-carrier protein (R12428, EC 2.3.1.181). Catalysed by lipoyl(octanoyl) transferase: lipB.
4) [Glycine cleavage system H]-N6-octanoyl-L-lysine => Dihydrolipoylprotein. [Glycine cleavage system H]-N6-octanoyl-L-lysine + [Fe-S] cluster scaffold protein carrying a [4Fe-4S]2+ cluster + 2 S-Adenosyl-L-methionine + 2 Reduced [2Fe-2S] ferredoxin + 8 H+ <=> Dihydrolipoylprotein + [Fe-S] cluster scaffold protein + 2 Hydrogen sulfide + 4 Fe2+ + 2 L-Methionine + 2 5'-Deoxyadenosine + 2 Oxidized [2Fe-2S] ferredoxin (R12424, EC 2.8.1.8). Catalysed by lipoyl synthase: lipA1, lipA2.

Reaction sequence 3
1) Glycine + Lipoylprotein <=> [Protein]-S8-aminomethyldihydrolipoyllysine + CO2 (R03425, EC 1.4.4.2). Catalysed by glycine cleavage system P protein (glycine dehydrogenase): gcvP (YIM_10590).
2) [Protein]-S8-aminomethyldihydrolipoyllysine + Tetrahydrofolate <=> Dihydrolipoylprotein + 5,10-Methylenetetrahydrofolate + Ammonia (R04125, EC 2.1.2.10). Catalysed by glycine cleavage system T protein (aminomethyltransferase): gcvT1 (YIM_10595).
3) Dihydrolipoylprotein <=> Lipoylprotein. Dihydrolipoylprotein + NAD+ <=> Lipoylprotein + NADH + H+ (R03815, EC 1.8.1.4). Catalysed by dihydrolipoyl dehydrogenase: lpdC, pdhD.
4) From the substrate of step 2: Glycine + Tetrahydrofolate => Ammonia + 5,10-Methylenetetrahydrofolate. Glycine + Tetrahydrofolate + NAD+ <=> 5,10-Methylenetetrahydrofolate + Ammonia + CO2 + NADH + H+ (R01221, EC 1.4.1.27). Catalysed by glycine cleavage system P protein (glycine dehydrogenase): gcvP; dihydrolipoyl dehydrogenase: lpdC, pdhD; glycine cleavage system T protein (aminomethyltransferase): gcvT1; glycine cleavage system H protein: gcvH1 (YIM_10600), gcvH2 (YIM_27770).

Further reactions
Links Enzyme N6-(dihydrolipoyl)lysine + 2-Methylpropanoyl-CoA and [Dihydrolipoyllysine-residue (2-methylpropanoyl)transferase] S-(2-methylpropanoyl)dihydrolipoyllysine. 2-Methylpropanoyl-CoA + Enzyme N6-(dihydrolipoyl)lysine <=> CoA + [Dihydrolipoyllysine-residue (2-methylpropanoyl)transferase] S-(2-methylpropanoyl)dihydrolipoyllysine (R02662, EC 2.3.1.168). Catalysed by 2-oxoisovalerate dehydrogenase E2 component (dihydrolipoyl transacylase): bkdC (YIM_35405), pdhC3 (YIM_47245).
Links Enzyme N6-(dihydrolipoyl)lysine + (S)-2-Methylbutanoyl-CoA and [Dihydrolipoyllysine-residue (2-methylpropanoyl)transferase] S-(2-methylbutanoyl)dihydrolipoyllysine. (S)-2-Methylbutanoyl-CoA + Enzyme N6-(dihydrolipoyl)lysine <=> CoA + [Dihydrolipoyllysine-residue (2-methylpropanoyl)transferase] S-(2-methylbutanoyl)dihydrolipoyllysine (R03174, EC 2.3.1.168). Catalysed by 2-oxoisovalerate dehydrogenase E2 component (dihydrolipoyl transacylase): bkdC, pdhC3.
Links Enzyme N6-(dihydrolipoyl)lysine + 3-Methylbutanoyl-CoA and [Dihydrolipoyllysine-residue (2-methylpropanoyl)transferase] S-(3-methylbutanoyl)dihydrolipoyllysine. 3-Methylbutanoyl-CoA + Enzyme N6-(dihydrolipoyl)lysine <=> CoA + [Dihydrolipoyllysine-residue (2-methylpropanoyl)transferase] S-(3-methylbutanoyl)dihydrolipoyllysine (R04097, EC 2.3.1.168). Catalysed by 2-oxoisovalerate dehydrogenase E2 component (dihydrolipoyl transacylase): bkdC, pdhC3.
2-Oxoglutarate + Thiamin diphosphate => 3-Carboxy-1-hydroxypropyl-ThPP. 2-Oxoglutarate + Thiamin diphosphate <=> 3-Carboxy-1-hydroxypropyl-ThPP + CO2 (R00621, EC 1.2.4.2). Catalysed by multifunctional 2-oxoglutarate metabolism enzyme: kgd (YIM_05720).
3-Carboxy-1-hydroxypropyl-ThPP + Enzyme N6-(lipoyl)lysine <=> [Dihydrolipoyllysine-residue succinyltransferase] S-succinyldihydrolipoyllysine + Thiamin diphosphate (R03316, EC 1.2.4.2). Catalysed by multifunctional 2-oxoglutarate metabolism enzyme: kgd.
Links Thiamin diphosphate + 3-Methyl-2-oxobutanoic acid and 2-Methyl-1-hydroxypropyl-ThPP. 3-Methyl-2-oxobutanoic acid + Thiamin diphosphate <=> 2-Methyl-1-hydroxypropyl-ThPP + CO2 (R07599, EC 1.2.4.4). Catalysed by 2-oxoisovalerate dehydrogenase E1 component subunit alpha: bkdA1 (YIM_35415), bkdA2 (YIM_47235); 2-oxoisovalerate dehydrogenase E1 component subunit beta: bkdB1 (YIM_35410), bkdB2 (YIM_47240).
Links 2-Methyl-1-hydroxypropyl-ThPP + Enzyme N6-(lipoyl)lysine and Thiamin diphosphate + [Dihydrolipoyllysine-residue (2-methylpropanoyl)transferase] S-(2-methylpropanoyl)dihydrolipoyllysine. 2-Methyl-1-hydroxypropyl-ThPP + Enzyme N6-(lipoyl)lysine <=> [Dihydrolipoyllysine-residue (2-methylpropanoyl)transferase] S-(2-methylpropanoyl)dihydrolipoyllysine + Thiamin diphosphate (R07600, EC 1.2.4.4). Catalysed by 2-oxoisovalerate dehydrogenase E1 component subunit alpha: bkdA1, bkdA2; 2-oxoisovalerate dehydrogenase E1 component subunit beta: bkdB1, bkdB2.
Links Thiamin diphosphate + 4-Methyl-2-oxopentanoate and 3-Methyl-1-hydroxybutyl-ThPP. 4-Methyl-2-oxopentanoate + Thiamin diphosphate <=> 3-Methyl-1-hydroxybutyl-ThPP + CO2 (R07601, EC 1.2.4.4). Catalysed by 2-oxoisovalerate dehydrogenase E1 component subunit alpha: bkdA1, bkdA2; 2-oxoisovalerate dehydrogenase E1 component subunit beta: bkdB1, bkdB2.
Links 3-Methyl-1-hydroxybutyl-ThPP + Enzyme N6-(lipoyl)lysine and Thiamin diphosphate + [Dihydrolipoyllysine-residue (2-methylpropanoyl)transferase] S-(3-methylbutanoyl)dihydrolipoyllysine. 3-Methyl-1-hydroxybutyl-ThPP + Enzyme N6-(lipoyl)lysine <=> [Dihydrolipoyllysine-residue (2-methylpropanoyl)transferase] S-(3-methylbutanoyl)dihydrolipoyllysine + Thiamin diphosphate (R07602, EC 1.2.4.4). Catalysed by 2-oxoisovalerate dehydrogenase E1 component subunit alpha: bkdA1, bkdA2; 2-oxoisovalerate dehydrogenase E1 component subunit beta: bkdB1, bkdB2.
Links Thiamin diphosphate + (S)-3-Methyl-2-oxopentanoic acid and 2-Methyl-1-hydroxybutyl-ThPP. (S)-3-Methyl-2-oxopentanoic acid + Thiamin diphosphate <=> 2-Methyl-1-hydroxybutyl-ThPP + CO2 (R07603, EC 1.2.4.4). Catalysed by 2-oxoisovalerate dehydrogenase E1 component subunit alpha: bkdA1, bkdA2; 2-oxoisovalerate dehydrogenase E1 component subunit beta: bkdB1, bkdB2.
Links 2-Methyl-1-hydroxybutyl-ThPP + Enzyme N6-(lipoyl)lysine and Thiamin diphosphate + [Dihydrolipoyllysine-residue (2-methylpropanoyl)transferase] S-(2-methylbutanoyl)dihydrolipoyllysine. 2-Methyl-1-hydroxybutyl-ThPP + Enzyme N6-(lipoyl)lysine <=> [Dihydrolipoyllysine-residue (2-methylpropanoyl)transferase] S-(2-methylbutanoyl)dihydrolipoyllysine + Thiamin diphosphate (R07604, EC 1.2.4.4). Catalysed by 2-oxoisovalerate dehydrogenase E1 component subunit alpha: bkdA1, bkdA2; 2-oxoisovalerate dehydrogenase E1 component subunit beta: bkdB1, bkdB2.
[Dihydrolipoyllysine-residue succinyltransferase] S-succinyldihydrolipoyllysine => Succinyl-CoA + Enzyme N6-(dihydrolipoyl)lysine. Succinyl-CoA + Enzyme N6-(dihydrolipoyl)lysine <=> CoA + [Dihydrolipoyllysine-residue succinyltransferase] S-succinyldihydrolipoyllysine (R02570, EC 2.3.1.61). Catalysed by multifunctional 2-oxoglutarate metabolism enzyme: kgd.

Compounds on the reference map, across all species
CO2; Ammonia; Pyruvate; Acetyl-CoA; 2-Oxoglutarate; Glycine; Thiamin diphosphate; Succinyl-CoA; Tetrahydrofolate; 3-Methyl-2-oxobutanoic acid; 5,10-Methylenetetrahydrofolate; 4-Methyl-2-oxopentanoate; 2-Oxoadipate; Glutaryl-CoA; 2-Methylpropanoyl-CoA; (S)-3-Methyl-2-oxopentanoic acid; [Protein]-S8-aminomethyldihydrolipoyllysine; Octanoyl-CoA; Lipoylprotein; Dihydrolipoate; 3-Methylbutanoyl-CoA; Dihydrolipoylprotein; 2-(alpha-Hydroxyethyl)thiamine diphosphate; 3-Carboxy-1-hydroxypropyl-ThPP; Octanoyl-[acp]; [Dihydrolipoyllysine-residue succinyltransferase] S-glutaryldihydrolipoyllysine; Octanoic acid; Enzyme N6-(lipoyl)lysine; Enzyme N6-(dihydrolipoyl)lysine; 3-Methyl-1-hydroxybutyl-ThPP; [Dihydrolipoyllysine-residue (2-methylpropanoyl)transferase] S-(3-methylbutanoyl)dihydrolipoyllysine; 2-Methyl-1-hydroxypropyl-ThPP; [Dihydrolipoyllysine-residue (2-methylpropanoyl)transferase] S-(2-methylpropanoyl)dihydrolipoyllysine; 2-Methyl-1-hydroxybutyl-ThPP; [Dihydrolipoyllysine-residue (2-methylpropanoyl)transferase] S-(2-methylbutanoyl)dihydrolipoyllysine; (S)-2-Methylbutanoyl-CoA; Lipoyl-AMP; (R)-Lipoate; [Dihydrolipoyllysine-residue succinyltransferase] S-succinyldihydrolipoyllysine; [Dihydrolipoyllysine-residue acetyltransferase] S-acetyldihydrolipoyllysine; [Glycine cleavage system H]-N6-octanoyl-L-lysine; [Lipoyl-carrier protein E2]-N6-octanoyl-L-lysine; Dihydrolipoyl-AMP; 4-Carboxy-1-hydroxybutyryl-ThPP

Name of this pathway: Lipoic acid metabolism - Amycolatopsis sp. YIM 10
KEGG pathway amyy00785
Class: Metabolism > Metabolism of cofactors and vitamins

Modules complete in this genome
Glycine cleavage system (M00621)
Pyruvate oxidation, pyruvate => acetyl-CoA (M00307)
Lipoic acid biosynthesis, plants and bacteria, octanoyl-ACP => dihydrolipoyl-E2/H (M00881)

Related pathways
Citrate cycle (TCA cycle); Fatty acid biosynthesis; Glycine, serine and threonine metabolism; Valine, leucine and isoleucine degradation; Lysine degradation; Pyruvate metabolism
